Isopentenyl diphosphate biosynthesis via mevalonate pathway in Microthlaspi erraticum

Class: Isoprenoid biosynthesis. Proteins placed by automatic annotation (unreviewed entries).

Sub-pathway: isopentenyl diphosphate from (R)-mevalonate
Step 1 of 3: mevalonate kinase (EC 2.7.1.36). Genes: MERR_LOCUS11925 (A0A6D2I920)
  (R)-mevalonate + ATP = (R)-5-phosphomevalonate + ADP + H(+) [RHEA:17065]

Not placed at a step:
Other members. Genes: MERR_LOCUS13892 (A0A6D2IF08)
